Organism: Empedobacter brevis NBRC 14943 = ATCC 43319. Proteins placed by automatic annotation (unreviewed entries).

Sub-pathway: GMP from XMP (L-Gln route)
Step 1 of 1: GMP synthase (glutamine-hydrolyzing) (EC 6.3.5.2). Genes: guaA (EB1_22540, A0A511NI74)
  XMP + L-glutamine + ATP + H2O = GMP + L-glutamate + AMP + diphosphate + 2 H(+) [RHEA:11680]

Pathway: GMP biosynthesis (purine metabolism) in Empedobacter brevis NBRC 14943 = ATCC 43319.
